One subsystem of 2666100.4 (emmamglass/ProbioticsAndWomensHealth), a genome-scale metabolic model of Neisseria brasiliensis: 10 reactions and 9 genes.
The model file names no subsystems; reactions are grouped by the subsystem or pathway that their identifiers have in BiGG, VMH, KEGG or MetaCyc, so a group may be only a fragment of its pathway.
Identifiers like nbl:GJV52_09140 are KEGG genes, often of other species, which seem to stand in for this genome's matching genes.

1. 4-Hydroxybenzoate,Nadph:Oxygen Oxidoreductase (3-Hydroxylating), EC 1.14.13.2, 1.14.13.33
   NADPH + O2 + H+ + 4-Hydroxybenzoate -> NADP + Protocatechuate + H2O  (cytosol)
   Genes: nbl:GJV52_09140

2. Protocatechuate:oxygen 4,5-oxidoreductase (decyclizing), EC 1.13.11.8
   O2 + Protocatechuate -> 4-Carboxy-2-hydroxymuconate semialdehyde + H+  (cytosol)
   Genes: nbl:GJV52_09125 or nbl:GJV52_09130

3. 2-Hydroxy-4-oxobutane-1,2,4-tricarboxylate 2,3-hydro-lyase, EC 4.2.1.83
   4-Carboxy-4-hydroxy-2-oxoadipate <-> 4-Oxalomesaconate + H2O  (cytosol)
   Genes: nbl:GJV52_09150

4. rxn07630, EC 5.3.3.10
   4-Oxalomesaconate <-> 4-Carboxy-2-hydroxyhexa-2,4-dienedioate  (cytosol)
   Genes: nbl:GJV52_09185

5. 2-Pyrone-4,6-dicarboxylate lactonohydrolase, EC 3.1.1.57
   H2O + 2-Pyrone-4,6-dicarboxylate <-> H+ + 4-Carboxy-2-hydroxyhexa-2,4-dienedioate  (cytosol)
   Genes: nbl:GJV52_09135

6. 4-Carboxy-2-Hydroxymuconate Semialdehyde Hemiacetal:Nadp+ 2-Oxidoreductase, EC 1.1.1.312, 1.2.1.45
   2-Hydroxy-2-hydropyrone-4,6-dicarboxylate + NADP <-> NADPH + H+ + 2-Pyrone-4,6-dicarboxylate  (cytosol)
   Genes: nbl:GJV52_09120

7. 2-Hydroxy-2-hydropyrone-4,6-dicarboxylate:NAD+ 6-oxidoreductase, EC 1.1.1.312, 1.2.1.45
   2-Hydroxy-2-hydropyrone-4,6-dicarboxylate + NAD <-> NADH + H+ + 2-Pyrone-4,6-dicarboxylate  (cytosol)
   Genes: nbl:GJV52_09120

8. 4-Hydroxy-4-Methyl-2-Oxoglutarate Pyruvate-Lyase (Pyruvate-Forming), EC 4.1.3.17
   Parapyruvate <-> 2 Pyruvate  (cytosol)
   Genes: nbl:GJV52_09145

9. 4-Carboxy-4-Hydroxy-2-Oxoadipate Oxaloacetate-Lyase (Pyruvate-Forming), EC 4.1.3.17
   4-Carboxy-4-hydroxy-2-oxoadipate <-> Pyruvate + Oxaloacetate  (cytosol)
   Genes: nbl:GJV52_09145

10. 4-Carboxymethylbut-3-en-4-olide enol-lactonohydrolase, EC 3.1.1.24
   3-oxoadipate-enol-lactone + H2O <-> 3-Oxoadipate + H+  (cytosol)
   Genes: salf:SMD44_04810

Genes: nbl:GJV52_09140, nbl:GJV52_09185, nbl:GJV52_09125, nbl:GJV52_09130, nbl:GJV52_09150, nbl:GJV52_09120, nbl:GJV52_09145, salf:SMD44_04810, nbl:GJV52_09135

Subsystem: Benzoate degradation